CMP-3-deoxy-D-manno-octulosonate biosynthesis in Deferribacter autotrophicus

Class: Nucleotide-sugar biosynthesis. Proteins placed by automatic annotation (unreviewed entries).

Sub-pathway: CMP-3-deoxy-D-manno-octulosonate from 3-deoxy-D-manno-octulosonate and CTP
Step 1 of 1: 3-deoxy-manno-octulosonate cytidylyltransferase (EC 2.7.7.38). Genes: kdsB (FHQ18_07280, A0A5A8F7P0)
  3-deoxy-alpha-D-manno-oct-2-ulosonate + CTP = CMP-3-deoxy-beta-D-manno-octulosonate + diphosphate [RHEA:23448]
